Protein modification > glycosylation > N-linked glycosylation > DPMS dolichol-phosphate-mannose synthase complex > catalytic component DPMS1
Prasinoderma coloniale, MapMan bin assignment (PLAZA 5.0)

Identifier: 18.1.1.2.1
Parent bin: Protein modification > glycosylation > N-linked glycosylation > DPMS dolichol-phosphate-mannose synthase complex

Genes assigned to this bin (1):
- PRCOL_00004250
